Organism: Sequoiadendron giganteum
Source: MapMan bin assignment (PLAZA 5.0)

Genes assigned to this bin (1):
- SEGI_26512

MapMan bin: Protein homeostasis > proteolysis > cysteine-type peptidase activities > C2-class calcium-activated protease (Phytocalpain)
Identifier: 19.4.1.2
Parent bin: Protein homeostasis > proteolysis > cysteine-type peptidase activities
